Protoporphyrin-IX biosynthesis in Winogradskyella ouciana

Class: Porphyrin-containing compound metabolism. Proteins placed by automatic annotation (unreviewed entries).

Sub-pathway: 5-aminolevulinate from L-glutamyl-tRNA(Glu)
Step 1 of 2: glutamyl-tRNA reductase (EC 1.2.1.70). Genes: hemA (F1003_04135, A0A7K1GCG9)
  (S)-4-amino-5-oxopentanoate + tRNA(Glu) + NADP(+) = L-glutamyl-tRNA(Glu) + NADPH + H(+) [RHEA:12344]
Step 2 of 2: glutamate-1-semialdehyde 2,1-aminomutase (EC 5.4.3.8). Genes: hemL (F1003_14035, A0A7K1GFH2)
  (S)-4-amino-5-oxopentanoate = 5-aminolevulinate [RHEA:14265]

Sub-pathway: coproporphyrinogen-III from 5-aminolevulinate
Step 1 of 4: porphobilinogen synthase (EC 4.2.1.24). Genes: hemB (F1003_04100, A0A7K1G9Y3)
  2 5-aminolevulinate = porphobilinogen + 2 H2O + H(+) [RHEA:24064]
Step 4 of 4: uroporphyrinogen decarboxylase (EC 4.1.1.37). Genes: hemE (F1003_04125, A0A7K1G9Y2)
  uroporphyrinogen III + 4 H(+) = coproporphyrinogen III + 4 CO2 [RHEA:19865]

Sub-pathway: protoporphyrinogen-IX from coproporphyrinogen-III (AdoMet route)
Step 1 of 1: coproporphyrinogen dehydrogenase (EC 1.3.98.3). Genes: hemN (F1003_10830, A0A7K1GG15)
  coproporphyrinogen III + 2 S-adenosyl-L-methionine = protoporphyrinogen IX + 2 5'-deoxyadenosine + 2 L-methionine + 2 CO2 [RHEA:15425]

Sub-pathway: protoporphyrin-IX from protoporphyrinogen-IX
Step 1 of 1. Genes: F1003_04165 (A0A7K1G9Z2)
  protoporphyrinogen IX + 3 A = protoporphyrin IX + 3 AH2 [RHEA:62000]
